Selenocompound metabolism - Streptomyces gilvosporeus
KEGG pathway sgv00450
Organism: Streptomyces gilvosporeus (Prokaryotes > Bacteria > Actinomycetota > Streptomyces)
The steps and any description are KEGG's general ones. This genome's genes are matched to them by orthology.
Class: Metabolism > Metabolism of other amino acids

## Reactions
* L-Selenocysteine => L-Alanine + Hydrogen selenide. L-Selenocysteine + Reduced acceptor <=> Hydrogen selenide + L-Alanine + Acceptor (R03599, EC 4.4.1.16). Catalysed by cysteine desulfurase / selenocysteine lyase: B1H19_31700, B1H19_11550.
* Selenate => Adenylyl selenate. ATP + Selenate <=> Diphosphate + Adenylyl selenate (R04929, EC 2.7.7.4). Catalysed by sulfate adenylyltransferase subunit 1: B1H19_31475, B1H19_33085; sulfate adenylyltransferase subunit 2: B1H19_31480, B1H19_33080.
* Se-Methyl-L-selenocysteine => Methaneselenol. Se-Methyl-L-selenocysteine + H2O <=> Pyruvate + Ammonia + Methaneselenol (R09366, EC 4.4.1.1). Catalysed by cystathionine gamma-lyase: B1H19_21655.
* L-Selenocysteine => L-Selenocystathionine. O-Phosphorylhomoserine + L-Selenocysteine <=> L-Selenocystathionine + Orthophosphate (R04944, EC 2.5.1.48). Catalysed by cystathionine gamma-synthase: B1H19_19875, B1H19_25925.
* Selenohomocysteine => L-Selenomethionine. Selenohomocysteine + 5-Methyltetrahydropteroyltri-L-glutamate <=> L-Selenomethionine + Tetrahydropteroyltri-L-glutamate (R09365, EC 2.1.1.13, 2.1.1.14). Catalysed by 5-methyltetrahydrofolate--homocysteine methyltransferase: B1H19_10230; 5-methyltetrahydropteroyltriglutamate--homocysteine methyltransferase: B1H19_07530.
* L-Selenomethionine => Methaneselenol. L-Selenomethionine + H2O <=> Methaneselenol + Ammonia + 2-Oxobutanoate (R04770, EC 4.4.1.1, 4.4.1.11). Catalysed by cystathionine gamma-lyase: B1H19_21655; methionine-gamma-lyase: B1H19_01130.
* L-Selenomethionine => Selenomethionyl-tRNA(Met). ATP + L-Selenomethionine + tRNA(Met) <=> AMP + Diphosphate + Selenomethionyl-tRNA(Met) (R04773, EC 6.1.1.10). Catalysed by methionyl-tRNA synthetase: B1H19_09105, B1H19_20825.
* L-Selenocysteine => L-Selenocystathionine. O-Succinyl-L-homoserine + L-Selenocysteine <=> L-Selenocystathionine + Succinate (R04946, EC 2.5.1.48). Catalysed by cystathionine gamma-synthase: B1H19_19875, B1H19_25925.
* Selenite => Hydrogen selenide. Hydrogen selenide + 3 NADP+ + 3 H2O <=> Selenite + 3 NADPH + 5 H+ (R03596, EC 1.8.1.9). Catalysed by thioredoxin reductase (NADPH): B1H19_05485, B1H19_21445.
* Methylselenic acid => Methaneselenol. 2 NADPH + 2 H+ + Methylselenic acid <=> 2 NADP+ + 2 H2O + Methaneselenol (R09372, EC 1.8.1.9). Catalysed by thioredoxin reductase (NADPH): B1H19_05485, B1H19_21445.
